guanylyl molybdenum cofactor biosynthesis

Organism: Pseudomonas fluorescens SBW25
Source: PFLU216595Cyc 22.5 (computationally predicted pathway/genome database)

Reactions in order:
1. MoO2-molybdopterin cofactor + GTP + H+ => guanylyl molybdenum cofactor + diphosphate (EC 2.7.7.77; RXN0-262)
   enzyme: molybdenum cofactor guanylyltransferase, encoded by PFLU_RS08620

Genes (1): PFLU_RS08620

Identifier: PWY-5964
Synonyms: MGD biosynthesis; molybdopterin guanine dinucleotide biosynthesis
Pathway class: Cofactor, Prosthetic Group, Electron Carrier, and Vitamin Biosynthesis
Linked pathways: MoO2-molybdopterin cofactor -> molybdenum cofactor biosynthesis
Evidence: computational
